One subsystem of EMBL GEMs Legionella pneumophila subsp pneumophila str Philadelphia 1, a genome-scale metabolic model of Legionella pneumophila subsp pneumophila str Philadelphia 1: 74 reactions and 3 genes.
The model file names no subsystems; reactions are grouped by the subsystem or pathway that their identifiers have in BiGG, VMH, KEGG or MetaCyc, so a group may be only a fragment of its pathway.

1. 4-aminobutyrate transport via diffusion (extracellular to periplasm)
   4-Aminobutanoate [extracellular space] <=> 4-Aminobutanoate [periplasm]

2. Acetate transport via diffusion (extracellular to periplasm)
   Acetate [extracellular space] <=> Acetate [periplasm]
   Genes: YP_094693.1 or YP_096955.1

3. Adenine transport via diffusion (extracellular to periplasm)
   Adenine [extracellular space] <=> Adenine [periplasm]

4. AMP transport via diffusion (extracellular to periplasm)
   AMP [extracellular space] <=> AMP [periplasm]

5. L-asparagine transport via diffusion (extracellular to periplasm)
   L-Asparagine [extracellular space] <=> L-Asparagine [periplasm]

6. Arsenite transport via diffusion (extracellular to periplasm)
   Arsenite [extracellular space] <=> Arsenite [periplasm]

7. Butyrate transport via diffusion (extracellular to periplasm)
   Butyrate (n-C4:0) [extracellular space] <=> Butyrate (n-C4:0) [periplasm]
   Genes: YP_094693.1 or YP_096955.1

8. Calcium (Ca+2) transport via diffusion (extracellular to periplasm), EC 3.6.3.8
   Calcium [extracellular space] <=> Calcium [periplasm]
   Genes: YP_094693.1 or YP_096955.1

9. Cadmium (Cd+2) transport via diffusion (extracellular to periplasm)
   Cadmium [extracellular space] <=> Cadmium [periplasm]
   Genes: YP_094693.1 or YP_096955.1

10. Chloride (Cl-1) transport via diffusion (extracellular to periplasm)
   Chloride [extracellular space] <=> Chloride [periplasm]
   Genes: YP_094693.1 or YP_096955.1

11. CMP transport via diffusion (extracellular to periplasm)
   CMP [extracellular space] <=> CMP [periplasm]

12. CO2 transport via diffusion (extracellular to periplasm)
   CO2 [extracellular space] <=> CO2 [periplasm]
   Genes: YP_094693.1 or YP_096955.1

13. Cobalt (Co+2) transport via diffusion (extracellular to periplasm)
   Co2+ [extracellular space] <=> Co2+ [periplasm]
   Genes: YP_094693.1 or YP_096955.1

14. Copper (Cu+2) transport via diffusion (extracellular to periplasm)
   Cu2+ [extracellular space] <=> Cu2+ [periplasm]
   Genes: YP_094693.1 or YP_096955.1

15. Copper (Cu+1) transport via diffusion (extracellular to periplasm)
   Cu+ [extracellular space] <=> Cu+ [periplasm]
   Genes: YP_094693.1 or YP_096955.1

16. D-Alanine transport via diffusion (extracellular to periplasm)
   D-Alanine [extracellular space] <=> D-Alanine [periplasm]

17. DAMP transport via diffusion (extracellular to periplasm)
   DAMP [extracellular space] <=> DAMP [periplasm]

18. Decanoate transport via diffusion (extracellular to periplasm)
   Decanoate (n-C10:0) [extracellular space] <=> Decanoate (n-C10:0) [periplasm]

19. DCMP transport via diffusion (extracellular to periplasm)
   DCMP [extracellular space] <=> DCMP [periplasm]

20. DGMP transport via diffusion (extracellular to periplasm)
   DGMP [extracellular space] <=> DGMP [periplasm]

21. DTMP transport via diffusion (extracellular to periplasm)
   DTMP [extracellular space] <=> DTMP [periplasm]

22. Ethanol transport via diffusion (extracellular to periplasm)
   Ethanol [extracellular space] <=> Ethanol [periplasm]
   Genes: YP_094693.1 or YP_096955.1

23. Iron (II) transport via diffusion (extracellular to periplasm)
   Fe2+ [extracellular space] <=> Fe2+ [periplasm]
   Genes: YP_094693.1 or YP_096955.1

24. Iron (III) transport via diffusion (extracellular to periplasm)
   Fe3+ [extracellular space] <=> Fe3+ [periplasm]
   Genes: YP_094693.1 or YP_096955.1

25. Formate transport via diffusion (extracellular to periplasm)
   Formate [extracellular space] <=> Formate [periplasm]
   Genes: YP_094693.1 or YP_096955.1

26. Fumarate transport via diffusion (extracellular to periplasm)
   Fumarate [extracellular space] <=> Fumarate [periplasm]

27. Glycero-3-phosphocholine transport via diffusion (extracellular to periplasm)
   Sn-Glycero-3-phosphocholine [extracellular space] <=> Sn-Glycero-3-phosphocholine [periplasm]

28. Glycerophoglycerol transport via diffusion (extracellular to periplasm)
   Glycerophosphoglycerol [extracellular space] <=> Glycerophosphoglycerol [periplasm]

29. Glycero-3-phospho-1-inositol transport via diffusion (extracellular to periplasm)
   Sn-Glycero-3-phospho-1-inositol [extracellular space] <=> Sn-Glycero-3-phospho-1-inositol [periplasm]

30. Glycerophosphserine transport via diffusion (extracellular to periplasm)
   Glycerophosphoserine [extracellular space] <=> Glycerophosphoserine [periplasm]

31. Glucose transport via diffusion (extracellular to periplasm)
   D-Glucose [extracellular space] <=> D-Glucose [periplasm]

32. D-glucuronat transport via diffusion (extracellular to periplasm)
   D-Glucuronate [extracellular space] <=> D-Glucuronate [periplasm]
   Genes: YP_094693.1 or YP_096955.1

33. L-glutamine transport via diffusion (extracellular to periplasm)
   L-Glutamine [extracellular space] <=> L-Glutamine [periplasm]

34. Glycerol-2-phosphate transport via diffusion (extracellular to periplasm)
   Glycerol 2-phosphate [extracellular space] <=> Glycerol 2-phosphate [periplasm]

35. Glycerol transport via diffusion (extracellular to periplasm)
   Glycerol [extracellular space] <=> Glycerol [periplasm]
   Genes: YP_094693.1 or YP_096955.1

36. GMP transport via diffusion (extracellular to periplasm)
   GMP [extracellular space] <=> GMP [periplasm]

37. H2O transport via diffusion (extracellular to periplasm)
   H2O [extracellular space] <=> H2O [periplasm]
   Genes: YP_094693.1 or YP_096059.1 or YP_096955.1 (can also be spontaneous)

38. H2s transport via diffusion (extracellular to periplasm)
   Hydrogen sulfide [extracellular space] <=> Hydrogen sulfide [periplasm]

39. Hydrogen transport via diffusion (extracellular to periplasm)
   H2 [extracellular space] <=> H2 [periplasm]
   Genes: YP_094693.1 or YP_096955.1

40. 3-(3-hydroxyphenyl)propionate transport via diffusion (extracellular to periplasm)
   3-(3-hydroxy-phenyl)propionate [extracellular space] <=> 3-(3-hydroxy-phenyl)propionate [periplasm]

41. Proton transport via diffusion (extracellular to periplasm)
   H+ [extracellular space] <=> H+ [periplasm]
   Genes: YP_094693.1 or YP_096955.1

42. Hexanoate transport via diffusion (extracellular to periplasm)
   Hexanoate (n-C6:0) [extracellular space] <=> Hexanoate (n-C6:0) [periplasm]

43. Hypoxanthine transport via diffusion (extracellular to periplasm)
   Hypoxanthine [extracellular space] <=> Hypoxanthine [periplasm]
   Genes: YP_094693.1 or YP_096955.1

44. IMP transport via diffusion (extracellular to periplasm)
   IMP [extracellular space] <=> IMP [periplasm]

45. Potassium transport via diffusion (extracellular to periplasm)
   Potassium [extracellular space] <=> Potassium [periplasm]
   Genes: YP_094693.1 or YP_096955.1

46. L-leucine transport via diffusion (extracellular to periplasm)
   L-Leucine [extracellular space] <=> L-Leucine [periplasm]
   Genes: YP_094693.1 or YP_096955.1

47. L-lysine transport via diffusion (extracellular to periplasm)
   L-Lysine [extracellular space] <=> L-Lysine [periplasm]
   Genes: YP_094693.1 or YP_096955.1

48. Methanol transport via diffusion (extracellular to periplasm)
   Methanol [extracellular space] <=> Methanol [periplasm]
   Genes: YP_094693.1 or YP_096955.1

49. Magnesium (Mg+2) transport via diffusion (extracellular to periplasm)
   Magnesium [extracellular space] <=> Magnesium [periplasm]
   Genes: YP_094693.1 or YP_096955.1

50. Manganese (Mn+2) transport via diffusion (extracellular to periplasm)
   Mn2+ [extracellular space] <=> Mn2+ [periplasm]
   Genes: YP_094693.1 or YP_096955.1

51. Nitrious oxide transport via diffusion (extracellular to periplasm)
   Nitrous oxide [extracellular space] <=> Nitrous oxide [periplasm]

52. Sodium transport via diffusion (extracellular to periplasm)
   Sodium [extracellular space] <=> Sodium [periplasm]
   Genes: YP_094693.1 or YP_096955.1

53. Ammonia transport via diffusion (extracellular to periplasm)
   Ammonium [extracellular space] <=> Ammonium [periplasm]
   Genes: YP_094693.1 or YP_096955.1 (can also be spontaneous)

54. Nickel transport via diffusion (extracellular to periplasm)
   Nickel [extracellular space] <=> Nickel [periplasm]
   Genes: YP_094693.1 or YP_096955.1

55. Nitrite transport via diffusion (extracellular to periplasm)
   Nitrite [extracellular space] <=> Nitrite [periplasm]
   Genes: YP_094693.1 or YP_096955.1

56. Nitrate transport via diffusion (extracellular to periplasm)
   Nitrate [extracellular space] <=> Nitrate [periplasm]
   Genes: YP_094693.1 or YP_096955.1

57. Oxaloacetate transport via diffusion extracellular to periplasm, EC 5.3.2.2
   Oxaloacetate [extracellular space] <=> Oxaloacetate [periplasm]

58. Octanoate transport via diffusion (extracellular to periplasm)
   Octanoate (n-C8:0) [extracellular space] <=> Octanoate (n-C8:0) [periplasm]

59. Ornithine transport via diffusion (extracellular to periplasm)
   Ornithine [extracellular space] <=> Ornithine [periplasm]

60. Orotate transport via diffusion (extracellular to periplasm)
   Orotate [extracellular space] <=> Orotate [periplasm]

61. Phenethylacetaldehyde transport via diffusion (extracellular to periplasm)
   Phenylacetaldehyde [extracellular space] <=> Phenylacetaldehyde [periplasm]

62. Phosphate transport via diffusion (extracellular to periplasm)
   Phosphate [extracellular space] <=> Phosphate [periplasm]
   Genes: YP_094693.1 or YP_096955.1

63. Propionate transport via diffusion
   Propionate (n-C3:0) [extracellular space] <=> Propionate (n-C3:0) [periplasm]
   Genes: YP_094693.1 or YP_096955.1

64. L-Prolinylglycine transport via diffusion (extracellular to periplasm)
   L-Prolinylglycine [extracellular space] <=> L-Prolinylglycine [periplasm]

65. Pyruvate transport via diffusion (extracellular to periplasm)
   Pyruvate [extracellular space] <=> Pyruvate [periplasm]
   Genes: YP_094693.1 or YP_096955.1

66. Sulfite transport via diffusion (extracellular to periplasm)
   Sulfite [extracellular space] <=> Sulfite [periplasm]
   Genes: YP_094693.1 or YP_096955.1

67. Sulfate transport via diffusion (extracellular to periplasm)
   Sulfate [extracellular space] <=> Sulfate [periplasm]
   Genes: YP_094693.1 or YP_096955.1

68. Spermidine transport via diffusion (extracellular to periplasm)
   Spermidine [extracellular space] <=> Spermidine [periplasm]

69. Thiosulfate transport via diffusion (extracellular to periplasm)
   Thiosulfate [extracellular space] <=> Thiosulfate [periplasm]
   Genes: YP_094693.1 or YP_096955.1

70. UMP transport via diffusion (extracellular to periplasm)
   UMP [extracellular space] <=> UMP [periplasm]

71. L-valine transport via diffusion (extracellular to periplasm)
   L-Valine [extracellular space] <=> L-Valine [periplasm]
   Genes: YP_094693.1 or YP_096955.1

72. XMP transport via diffusion (extracellular to periplasm)
   Xanthosine 5'-phosphate [extracellular space] <=> Xanthosine 5'-phosphate [periplasm]

73. Xanthosine transport via diffusion (extracellular to periplasm)
   Xanthosine [extracellular space] <=> Xanthosine [periplasm]

74. Zinc (Zn+2) transport via diffusion (extracellular to periplasm)
   Zinc [extracellular space] <=> Zinc [periplasm]
   Genes: YP_094693.1 or YP_096955.1

Genes: YP_094693.1, YP_096955.1, YP_096059.1

Subsystem: Transport, Outer Membrane Porin